3-deoxy-D-manno-octulosonate biosynthesis in Alteromonas naphthalenivorans

Class: Carbohydrate biosynthesis. Proteins placed by automatic annotation (unreviewed entries).

Sub-pathway: 3-deoxy-D-manno-octulosonate from D-ribulose 5-phosphate
Step 2 of 3: 3-deoxy-8-phosphooctulonate synthase (EC 2.5.1.55). Genes: kdsA (ambt_11140, F5ZCY8)
  D-arabinose 5-phosphate + phosphoenolpyruvate + H2O = 3-deoxy-alpha-D-manno-2-octulosonate-8-phosphate + phosphate [RHEA:14053]
